Organism: Setaria viridis
Source: MapMan bin assignment (PLAZA 5.0)

Genes assigned to this bin (3):
- LOC117843346 (probable protein phosphatase 2C 70)
- LOC117852433 (probable protein phosphatase 2C 11)
- LOC117852662 (probable protein phosphatase 2C 58)

MapMan bin: Protein modification > phosphorylation > protein serine/threonine phosphatase superfamily > PPM/PP2C Mn/Mg-dependent phosphatase families > clade I phosphatase
Identifier: 18.4.25.2.9
Parent bin: Protein modification > phosphorylation > protein serine/threonine phosphatase superfamily > PPM/PP2C Mn/Mg-dependent phosphatase families
